Fructoselysine and Psicoselysine Degradation (SMP0478261, PW499943)

Organism: Prevotella pallens ATCC 700821
Category: Metabolite Pathway / Metabolic
Propagated by homology from SMP0002063

Description:
Fructosamines are compounds that result from glycation reactions between a sugar and a primary amine, followed by isomerization via the Amadori rearrangement. In fructoselysine degradation, fructoselysine firstly converts to 1-[(5-Amino-5-carboxypentyl)amino]-1-deoxyfructose by protein frlC, and then 1-[(5-Amino-5-carboxypentyl)amino]-1-deoxyfructose is transformed to fructoselysine-6-phosphate by fructoselysine kinase which is powered by ATP. Fructoselysine-6-phosphate finally degrades to β-D-Glucose 6-phosphate and L-lysine by fructoselysine 6-phosphate deglycase.

Proteins:
Fructokinase; Glutamine--fructose-6-phosphate aminotransferase [isomerizing]

Genes in the diagram:
HMPREF9144_1718, HMPREF9144_0658, glmS

Compounds and other labels in the diagram:
1-[(5-Amino-5-carboxypentyl)amino]-1-deoxyfructose; Adenosine diphosphate; Adenosine triphosphate; Fructoselysine; Fructoselysine-6-phosphate; Hydrogen Ion; L-Lysine; Protein; Water; β-D-Glucose 6-phosphate